CDP-diacylglycerol biosynthesis in Pseudarthrobacter enclensis

Class: Phospholipid metabolism. Proteins placed by automatic annotation (unreviewed entries).

Sub-pathway: CDP-diacylglycerol from sn-glycerol 3-phosphate
Step 3 of 3: phosphatidate cytidylyltransferase (EC 2.7.7.41). Genes: AS031_15765 (A0A0V8IDX9)
  a 1,2-diacyl-sn-glycero-3-phosphate + CTP + H(+) = a CDP-1,2-diacyl-sn-glycerol + diphosphate [RHEA:16229]
